Organism: Massilia timonae CCUG 45783. Proteins placed by automatic annotation (unreviewed entries).

Sub-pathway: L-serine from 3-phospho-D-glycerate
Step 2 of 3: phosphoserine transaminase (EC 2.6.1.52). Genes: serC (HMPREF9710_03782, K9D8C0)
  O-phospho-L-serine + 2-oxoglutarate = 3-phosphooxypyruvate + L-glutamate [RHEA:14329]
  4-(phosphooxy)-L-threonine + 2-oxoglutarate = (R)-3-hydroxy-2-oxo-4-phosphooxybutanoate + L-glutamate [RHEA:16573]
Step 3 of 3: phosphoserine phosphatase (EC 3.1.3.3). Genes: HMPREF9710_04466 (K9DN17)
  O-phospho-D-serine + H2O = D-serine + phosphate [RHEA:24873]
  O-phospho-L-serine + H2O = L-serine + phosphate [RHEA:21208]

Pathway: L-serine biosynthesis (amino-acid biosynthesis) in Massilia timonae CCUG 45783.
